Clusters of the STRING functional association network
Organism: Bradyrhizobium yuanmingense
Each line gives the genes, then the name.

SCB10167.1, SCB10174.1, SCB06851.1, SCB06855.1, SCB06858.1, SCB15747.1, SCB15755.1, SCB17385.1, SCB17390.1, SCB26177.1, SCB29603.1, SCB27874.1, SCB27881.1, SCB27889.1, SCB27897.1, SCB41748.1, SCB41751.1, SCB41753.1, SCB41757.1, SCB43509.1, SCB43513.1, SCB43517.1, SCB42391.1, SCB42395.1, SCB42398.1, SCB49290.1, SCB49298.1, SCB49303.1, SCB49308.1, SCB49312.1, SCB49317.1, SCB49322.1, SCB49327.1, SCB50320.1 -> Mixed, incl. Aldehyde oxidase/xanthine dehydrogenase, a/b hammerhead, and CO dehydrogenase flavoprotein C-terminal domain
SCB06851.1, SCB06855.1, SCB06858.1, SCB15747.1, SCB15755.1, SCB26177.1, SCB29603.1, SCB41748.1, SCB41751.1, SCB41753.1, SCB41757.1, SCB43509.1, SCB43513.1, SCB43517.1, SCB42391.1, SCB42395.1, SCB42398.1, SCB49290.1, SCB49298.1, SCB49303.1, SCB49308.1, SCB49312.1, SCB49317.1, SCB49322.1, SCB49327.1, SCB50320.1 -> Mixed, incl. Aldehyde oxidase/xanthine dehydrogenase, and CO dehydrogenase flavoprotein, C-terminal
SCB26177.1, SCB29603.1, SCB41751.1, SCB41753.1, SCB41757.1, SCB49290.1, SCB49298.1, SCB49303.1, SCB49308.1, SCB49312.1, SCB49317.1, SCB49322.1, SCB49327.1 -> Furfural degradation, and Hypoxanthine metabolic process
SCB26177.1, SCB49290.1, SCB49298.1, SCB49303.1, SCB49317.1, SCB49322.1 -> Mixed, incl. Hypoxanthine metabolic process, and Cytidylyltransferase
SCB11042.1, SCB07232.1, SCB17429.1, SCB27951.1, SCB44357.1, SCB45783.1, SCB52199.1 -> Peptidase S1C, Do, and Proteasomal protein catabolic process
SCB06851.1, SCB06855.1, SCB06858.1, SCB15747.1, SCB15755.1, SCB43509.1, SCB43513.1, SCB43517.1, SCB42391.1, SCB42395.1, SCB42398.1 -> Carboxylate reductase activity, and Aldehyde oxidase/xanthine dehydrogenase
SCB06851.1, SCB06855.1, SCB06858.1, SCB15747.1, SCB15755.1 -> Carboxylate reductase activity, and Aldehyde oxidase/xanthine dehydrogenase
SCB47021.1, SCB47025.1, SCB47029.1, SCB47032.1, SCB47036.1 -> Mixed, incl. Deacetylase Atu3266-like, and Carbon monoxide dehydrogenase subunit G
SCB16183.1, SCB28911.1, SCB28916.1, pncA, pncB -> Pyridine nucleotide salvage, and Nicotinate phosphoribosyltransferase-like, C-terminal
SCB46851.1, SCB46860.1, SCB46863.1, SCB46867.1, SCB46871.1, SCB46875.1, SCB46878.1, SCB46882.1, SCB46886.1, SCB46890.1, SCB46894.1, SCB46899.1, SCB46904.1, SCB46909.1, SCB46913.1, SCB46918.1, SCB46923.1 -> Mixed, incl. Polyketide cyclase / dehydrase and lipid transport, and Aldehyde oxidase/xanthine dehydrogenase, molybdopterin binding domain superfamily
SCB46851.1, SCB46860.1, SCB46863.1, SCB46867.1, SCB46871.1, SCB46875.1, SCB46882.1, SCB46886.1 -> Mixed, incl. Polyketide cyclase / dehydrase and lipid transport, and Branched-chain amino acid ATP-binding cassette transporter
SCB46890.1, SCB46894.1, SCB46899.1, SCB46904.1, SCB46918.1 -> Aldehyde oxidase/xanthine dehydrogenase, molybdopterin binding domain superfamily, and CO dehydrogenase flavoprotein, C-terminal
SCB07396.1, SCB07405.1, SCB07411.1, SCB07428.1, SCB07343.1, SCB07355.1, SCB07361.1, SCB07373.1, SCB07379.1, SCB07386.1 -> Mixed, incl. Aldo/keto reductase family, and 2Fe-2S iron-sulfur cluster binding domain
SCB07396.1, SCB07405.1, SCB07411.1, SCB07428.1, SCB07386.1 -> Aldo/keto reductase family, and Tetratricopeptide repeat
SCB07343.1, SCB07355.1, SCB07361.1, SCB07373.1, SCB07379.1 -> Mixed, incl. 2Fe-2S iron-sulfur cluster binding domain, and Aldehyde oxidase and xanthine dehydrogenase, a/b hammerhead domain
SCB19745.1, SCB19757.1, SCB29223.1, SCB29230.1, SCB29237.1, rnz -> Mixed, incl. tRNA 3-trailer cleavage, and Guanine metabolic process
SCB12065.1, SCB12071.1, SCB12078.1, SCB12083.1, SCB48357.1, SCB48362.1, SCB48366.1, SCB48371.1 -> Mixed, incl. Uncharacterised protein family CoxE-like, and Heavy-metal-associated, conserved site
SCB07558.1, SCB08841.1, SCB09718.1, SCB10592.1, SCB12860.1, SCB12988.1, SCB19030.1, SCB19051.1, SCB19059.1, SCB23401.1, SCB23725.1, SCB21487.1, SCB27412.1, SCB29106.1, SCB29458.1, SCB30204.1, SCB27294.1, SCB32103.1, SCB34598.1, SCB34606.1, pxpA, SCB33479.1, SCB39409.1, SCB39414.1, SCB39419.1, SCB39536.1, SCB40059.1, SCB40234.1, SCB40240.1, SCB42765.1, SCB43009.1, SCB43439.1, SCB43443.1, SCB42539.1, SCB42542.1, SCB42650.1, SCB46080.1, SCB46084.1, SCB46088.1, SCB46093.1, SCB46098.1, SCB46117.1, SCB45124.1, SCB45132.1, SCB46947.1, SCB47322.1, SCB47332.1, SCB47335.1, SCB47368.1, SCB48007.1, hutU, hutH, hutI, SCB48765.1, SCB48769.1, SCB53724.1 -> Mixed, incl. Bacterial transcriptional regulator, and GntR, C-terminal
SCB07558.1, SCB08841.1, SCB10592.1, SCB12860.1, SCB23401.1, SCB23725.1, SCB27412.1, SCB29458.1, SCB27294.1, SCB34598.1, SCB34606.1, pxpA, SCB39536.1, SCB40059.1, SCB42765.1, SCB42539.1, SCB42542.1, SCB42650.1, SCB46080.1, SCB46084.1, SCB46088.1, SCB46093.1, SCB46098.1, SCB46117.1, SCB45132.1, SCB47322.1, SCB47332.1, SCB47335.1, SCB47368.1, hutU, hutH, hutI, SCB48765.1, SCB48769.1, SCB53724.1 -> Mixed, incl. Bacterial transcriptional regulator, and Histidine catabolic process
SCB07558.1, SCB08841.1, SCB10592.1, SCB12860.1, SCB23725.1, SCB27412.1, SCB29458.1, SCB27294.1, SCB34598.1, SCB34606.1, pxpA, SCB39536.1, SCB40059.1, SCB42650.1, SCB46080.1, SCB46084.1, SCB46088.1, SCB46093.1, SCB46098.1, SCB46117.1, SCB45132.1, SCB53724.1 -> Bacterial transcriptional regulator, and Cyclophilin-like domain superfamily
SCB07558.1, SCB08841.1, SCB10592.1, SCB12860.1, SCB29458.1, SCB27294.1, SCB34598.1, SCB34606.1, pxpA, SCB39536.1, SCB40059.1, SCB42650.1, SCB46117.1 -> Bacterial transcriptional regulator, and Cyclophilin-like domain superfamily
SCB07558.1, SCB08841.1, SCB12860.1, SCB34598.1, SCB34606.1, pxpA, SCB39536.1, SCB40059.1 -> Bacterial transcriptional regulator, and Cyclophilin-like domain superfamily
SCB46080.1, SCB46084.1, SCB46088.1, SCB46093.1, SCB46098.1 -> Mixed, incl. Receptor family ligand binding region, and Transcription regulator IclR, N-terminal
SCB23401.1, SCB42765.1, SCB42539.1, SCB42542.1, SCB47322.1, SCB47332.1, SCB47335.1, SCB47368.1, hutU, hutH, hutI, SCB48765.1, SCB48769.1 -> Mixed, incl. Histidine catabolic process, and Guanine metabolic process
hutU, hutH, hutI, SCB48765.1, SCB48769.1 -> Histidine metabolism, and The UbiC transcription regulator-associated (UTRA) domain is a conserved ligand-binding domain that has a similar fold to PUBMED:12757941. It is believed to modulate activity of bacterial transcription factors in response to binding small molecules.
SCB09718.1, SCB12988.1, SCB19030.1, SCB19051.1, SCB19059.1, SCB21487.1, SCB29106.1, SCB30204.1, SCB32103.1, SCB33479.1, SCB39409.1, SCB39414.1, SCB39419.1, SCB40234.1, SCB40240.1, SCB43009.1, SCB43439.1, SCB43443.1, SCB45124.1, SCB46947.1, SCB48007.1 -> GntR, C-terminal, and Virulence factor BrkB
SCB09718.1, SCB12988.1, SCB21487.1, SCB29106.1, SCB30204.1, SCB32103.1, SCB33479.1, SCB40234.1, SCB40240.1, SCB43009.1, SCB43439.1, SCB43443.1, SCB45124.1, SCB46947.1, SCB48007.1 -> GntR, C-terminal
SCB09718.1, SCB12988.1, SCB21487.1, SCB29106.1, SCB43009.1, SCB43439.1, SCB43443.1, SCB45124.1, SCB46947.1, SCB48007.1 -> GntR, C-terminal
SCB09718.1, SCB21487.1, SCB45124.1, SCB46947.1, SCB48007.1 -> GntR, C-terminal
SCB06920.1, SCB06924.1, SCB06931.1, SCB06935.1, frc, SCB07047.1, SCB07053.1, SCB07067.1, SCB07075.1, SCB07081.1, SCB07087.1, SCB07092.1, SCB07098.1, SCB07105.1, SCB07113.1 -> Mixed, incl. Oxalate/formate antiporter, and ATP-grasp domain
SCB07087.1, SCB07092.1, SCB07098.1, SCB07105.1, SCB07113.1 -> Mixed, incl. NADPH:quinone reductase activity, and Cation efflux protein, cytoplasmic domain superfamily
SCB06931.1, SCB06935.1, frc, SCB07047.1, SCB07053.1 -> Oxalate/formate antiporter, and TPP-binding domain containing protein HACL1-like
SCB08630.1, SCB08634.1, SCB08640.1, SCB09693.1, SCB09700.1, SCB09707.1, SCB10064.1, SCB12283.1, SCB12291.1, SCB12298.1, SCB12969.1, SCB12976.1, SCB12983.1, SCB17131.1, SCB20081.1, SCB20088.1, SCB23581.1, SCB23588.1, SCB23594.1, SCB21464.1, SCB24635.1, SCB24642.1, SCB24650.1, SCB28536.1, SCB28543.1, SCB28584.1, SCB28591.1, SCB29437.1, SCB29444.1, SCB31166.1, SCB31177.1, SCB31183.1, SCB31307.1, SCB31586.1, SCB31596.1, SCB34270.1, SCB34276.1, SCB34291.1, SCB34298.1, SCB34306.1, SCB33466.1, SCB33471.1, SCB33472.1, SCB33484.1, SCB33489.1, SCB33494.1, SCB39808.1, SCB39812.1, SCB39816.1, SCB42934.1, SCB44600.1, SCB48033.1, SCB48036.1, SCB48039.1 -> Mixed, incl. Tripartite ATP-independent periplasmic transporter, DctM component, and Bacterial extracellular solute-binding protein, family 7
SCB08630.1, SCB08634.1, SCB08640.1, SCB09693.1, SCB09700.1, SCB09707.1, SCB10064.1, SCB12969.1, SCB12976.1, SCB12983.1, SCB20081.1, SCB20088.1, SCB23581.1, SCB23588.1, SCB23594.1, SCB21464.1, SCB24635.1, SCB24642.1, SCB24650.1, SCB28536.1, SCB28543.1, SCB28584.1, SCB28591.1, SCB29437.1, SCB29444.1, SCB31166.1, SCB31177.1, SCB31183.1, SCB31307.1, SCB34270.1, SCB34276.1, SCB34291.1, SCB34298.1, SCB34306.1, SCB33466.1, SCB33471.1, SCB33472.1, SCB33484.1, SCB33489.1, SCB33494.1, SCB39808.1, SCB39812.1, SCB39816.1, SCB42934.1, SCB44600.1, SCB48033.1, SCB48036.1, SCB48039.1 -> Tripartite ATP-independent periplasmic transporter, DctM component, and Bacterial extracellular solute-binding protein, family 7
SCB08630.1, SCB08634.1, SCB08640.1, SCB09693.1, SCB09700.1, SCB09707.1, SCB10064.1, SCB12969.1, SCB12976.1, SCB12983.1, SCB20081.1, SCB20088.1, SCB23581.1, SCB23588.1, SCB23594.1, SCB21464.1, SCB24635.1, SCB24642.1, SCB24650.1, SCB28536.1, SCB28543.1, SCB28584.1, SCB28591.1, SCB31166.1, SCB31177.1, SCB31183.1, SCB31307.1, SCB34270.1, SCB34276.1, SCB34291.1, SCB34298.1, SCB34306.1, SCB33466.1, SCB33471.1, SCB33472.1, SCB33484.1, SCB33489.1, SCB33494.1, SCB44600.1, SCB48033.1, SCB48036.1, SCB48039.1 -> Bacterial extracellular solute-binding protein, family 7, and Tripartite ATP-independent periplasmic transporter, DctM component
SCB09693.1, SCB09700.1, SCB09707.1, SCB10064.1, SCB12969.1, SCB12976.1, SCB12983.1, SCB23581.1, SCB23588.1, SCB23594.1, SCB24635.1, SCB24642.1, SCB24650.1, SCB34270.1, SCB34276.1, SCB34291.1, SCB34298.1, SCB34306.1, SCB33466.1, SCB33471.1, SCB33472.1, SCB33484.1, SCB33489.1, SCB33494.1, SCB44600.1, SCB48033.1, SCB48036.1, SCB48039.1 -> TRAP transporter large membrane protein DctM, and Bacterial extracellular solute-binding protein, family 7
SCB09693.1, SCB09700.1, SCB09707.1, SCB10064.1, SCB12969.1, SCB12976.1, SCB12983.1, SCB23581.1, SCB23588.1, SCB23594.1, SCB34270.1, SCB34276.1, SCB33466.1, SCB33471.1, SCB33472.1, SCB33484.1, SCB33489.1, SCB33494.1, SCB44600.1, SCB48033.1, SCB48036.1, SCB48039.1 -> TRAP transporter large membrane protein DctM, and Bacterial extracellular solute-binding protein, family 7
SCB09693.1, SCB09700.1, SCB09707.1, SCB10064.1, SCB12969.1, SCB12976.1, SCB12983.1, SCB23581.1, SCB23588.1, SCB23594.1, SCB34270.1, SCB34276.1, SCB44600.1, SCB48033.1, SCB48036.1, SCB48039.1 -> TRAP transporter large membrane protein DctM, and Bacterial extracellular solute-binding protein, family 7
SCB09693.1, SCB09700.1, SCB09707.1, SCB12969.1, SCB12976.1, SCB12983.1, SCB34270.1, SCB34276.1, SCB48033.1, SCB48036.1, SCB48039.1 -> Mixed, incl. TRAP transporter large membrane protein DctM, and TRAP transporter solute receptor, DctP family
SCB34270.1, SCB34276.1, SCB48033.1, SCB48036.1, SCB48039.1 -> TRAP transporter large membrane protein DctM, and TRAP transporter solute receptor, DctP family
